FoF1-type ATP synthase in Fervidobacterium pennivorans DSM 9078

Genome GCF_000235405.2 (Thermotogota); 9 of 12 orthologous groups present.

- AtpA, FoF1-type ATP synthase, alpha subunit (COG0056; EC 7.1.2.2): FERPE_RS03200 (WP_014451244.1, 507 aa)
  ATP + H2O + 4 H(+)(in) = ADP + phosphate + 5 H(+)(out)
- AtpD, FoF1-type ATP synthase, beta subunit (COG0055; EC 7.1.2.2): FERPE_RS03190 (WP_014451242.1, 472 aa)
  ATP + H2O + 4 H(+)(in) = ADP + phosphate + 5 H(+)(out)
- AtpG, FoF1-type ATP synthase, gamma subunit (COG0224; EC 7.1.2.2): FERPE_RS03195 (WP_014451243.1, 276 aa)
  ATP + H2O + 4 H(+)(in) = ADP + phosphate + 5 H(+)(out)
- AtpH, FoF1-type ATP synthase, delta subunit (COG0712; EC 7.1.2.2): FERPE_RS03205 (WP_014451245.1, 181 aa)
  ATP + H2O + 4 H(+)(in) = ADP + phosphate + 5 H(+)(out)
- AtpC, FoF1-type ATP synthase, epsilon subunit (COG0355; EC 7.1.2.2): FERPE_RS03185 (WP_014451241.1, 95 aa)
  ATP + H2O + 4 H(+)(in) = ADP + phosphate + 5 H(+)(out)
- AtpB, FoF1-type ATP synthase, membrane subunit a (COG0356; EC 7.1.2.2): FERPE_RS03220 (WP_041263180.1, 285 aa)
  ATP + H2O + 4 H(+)(in) = ADP + phosphate + 5 H(+)(out)
- AtpF, FoF1-type ATP synthase, membrane subunit b or b' (COG0711; EC 7.1.2.2): FERPE_RS03210 (WP_014451246.1, 161 aa)
  ATP + H2O + 4 H(+)(in) = ADP + phosphate + 5 H(+)(out)
- AtpE, FoF1-type ATP synthase, membrane subunit c/Archaeal/vacuolar-type H+-ATPase, subunit K (COG0636; EC 7.1.2.2): FERPE_RS03215 (WP_014451247.1, 90 aa)
  ATP + H2O + 4 H(+)(in) = ADP + phosphate + 5 H(+)(out)
- AtpZ, FoF1-type ATP synthase AtpZ/Atp1/AtpQ subunit, putative Ca2+/Mg2+ transporter (COG5336; EC 7.1.2.2): FERPE_RS03230 (WP_082204735.1, 119 aa)
  ATP + H2O + 4 H(+)(in) = ADP + phosphate + 5 H(+)(out)
Not found in this genome: AtpI (COG3312), Atp1 (COG5756), AtpR (COG5757)
